GlycosylTransferase family GT122

CAZy family.
Activities in Family: Inverting undecaprenyl-diphospho-oligosaccharyl transferase (O-antigen polymerase) (EC 2.4.99.-);
Mechanism: Inverting (inferred) e
Note: More information coming soon.

Characterized enzymes:
undecaprenyl-diphospho-oligosaccharyl transferase (O-antigen polymerase; WzY), EC 2.4.99.- - Acinetobacter baumannii LUH3714; GenBank AHB32637.1; UniProt V5RC94
undecaprenyl-diphospho-oligosaccharyl transferase (O-antigen polymerase; WzY), EC 2.4.99.- - Acinetobacter baumannii LUH5533; GenBank AHB32215.1; UniProt V5RBV6
undecaprenyl-diphospho-oligosaccharyl transferase (O-antigen polymerase; WzY), EC 2.4.99.- - Acinetobacter baumannii LUH5537; GenBank AHB32888.2; UniProt V5RCH5
undecaprenyl-diphospho-oligosaccharyl transferase (O-antigen polymerase; WzY), EC 2.4.99.- - Acinetobacter baumannii LUH5545; GenBank AHB32462.1; UniProt V5RBK5
undecaprenyl-diphospho-oligosaccharyl transferase (O-antigen polymerase; WzY), EC 2.4.99.- - Acinetobacter baumannii LUH5546; GenBank AHB32334.1; UniProt V5RD67
undecaprenyl-diphospho-oligosaccharyl transferase (O-antigen polymerase; WzY), EC 2.4.99.- - Acinetobacter baumannii LUH5549; GenBank AHB32283.1; UniProt V5RAP4
undecaprenyl-diphospho-oligosaccharyl transferase (O-antigen polymerase; WzY), EC 2.4.99.- - Acinetobacter baumannii LUH5552; GenBank AHB32861.1; UniProt V5RC40
undecaprenyl-diphospho-oligosaccharyl transferase (O-antigen polymerase; WzY), EC 2.4.99.- - Acinetobacter baumannii LUH5553; GenBank AHB32799.1; UniProt V5REE9
undecaprenyl-diphospho-oligosaccharyl transferase (O-antigen polymerase; WzY), EC 2.4.99.- - Escherichia coli; GenBank ACA24821.1; UniProt B5L3F1
undecaprenyl-diphospho-oligosaccharyl transferase (O-antigen polymerase; WzY), EC 2.4.99.- - Escherichia coli; GenBank ABB29906.1; UniProt Q077R9
undecaprenyl-diphospho-oligosaccharyl transferase (O-antigen polymerase; WzY), EC 2.4.99.- - Escherichia coli; GenBank ACV67289.1; UniProt D6BV49
undecaprenyl-diphospho-oligosaccharyl transferase (O-antigen polymerase; WzY), EC 2.4.99.- - Escherichia coli; GenBank ABB29916.1; UniProt Q077Q9
undecaprenyl-diphospho-oligosaccharyl transferase (O-antigen polymerase; WzY), EC 2.4.99.- - Escherichia coli; GenBank ACV67297.1; UniProt D6BV57
undecaprenyl-diphospho-oligosaccharyl transferase (O-antigen polymerase; WzY), EC 2.4.99.- - Escherichia coli; GenBank ACA24901.1; UniProt B5L3N1
undecaprenyl-diphospho-oligosaccharyl transferase (O-antigen polymerase; WzY), EC 2.4.99.- - Escherichia coli 1792-54; GenBank BAQ01860.1; UniProt A0A0A8J914
undecaprenyl-diphospho-oligosaccharyl transferase (O-antigen polymerase; WzY), EC 2.4.99.- - Escherichia coli 31w; GenBank BAQ02200.1; UniProt B6A8T0
undecaprenyl-diphospho-oligosaccharyl transferase (O-antigen polymerase; WzY), EC 2.4.99.- - Escherichia coli 880-67; GenBank BAQ02302.1; UniProt B6A8U2
undecaprenyl-diphospho-oligosaccharyl transferase (O-antigen polymerase; WzY), EC 2.4.99.- - Escherichia coli Bi8337-41; GenBank BAQ00622.1; UniProt A0A0A8J3M3
undecaprenyl-diphospho-oligosaccharyl transferase (O-antigen polymerase; WzY), EC 2.4.99.- - Escherichia coli E39a; GenBank BAQ00746.1; UniProt A0A0A8J3C6
undecaprenyl-diphospho-oligosaccharyl transferase (O-antigen polymerase; WzY), EC 2.4.99.- - Escherichia coli G1216; GenBank ADC54957.1; UniProt E2DZE7
undecaprenyl-diphospho-oligosaccharyl transferase (O-antigen polymerase; WzY), EC 2.4.99.- - Escherichia coli G1720; GenBank ADC54967.1; UniProt D7PDX4
undecaprenyl-diphospho-oligosaccharyl transferase (O-antigen polymerase; WzY), EC 2.4.99.- - Escherichia coli L119B/10; GenBank ADN43894.1; UniProt E2DNR6
undecaprenyl-diphospho-oligosaccharyl transferase (O-antigen polymerase; WzY), EC 2.4.99.- - Escherichia coli O104; GenBank AAK64372.1; UniProt Q93NP8
undecaprenyl-diphospho-oligosaccharyl transferase (O-antigen polymerase; WzY), EC 2.4.99.- - Escherichia coli O105; GenBank ACA24829.1; UniProt B5L3F9
undecaprenyl-diphospho-oligosaccharyl transferase (O-antigen polymerase; WzY), EC 2.4.99.- - Escherichia coli O183:H18 EHOUT32; GenBank BAL03056.1; UniProt G3XGB1
undecaprenyl-diphospho-oligosaccharyl transferase (O-antigen polymerase; WzY), EC 2.4.99.- - Escherichia coli O29; GenBank ACA24852.1; UniProt B5L3I2
undecaprenyl-diphospho-oligosaccharyl transferase (O-antigen polymerase; WzY), EC 2.4.99.- - Escherichia coli O4; GenBank AAT85653.1; UniProt Q46955
undecaprenyl-diphospho-oligosaccharyl transferase (O-antigen polymerase; WzY), EC 2.4.99.- - Escherichia coli Su3972-41; GenBank BAQ02116.1; UniProt A0A0A8J7B1
undecaprenyl-diphospho-oligosaccharyl transferase (O-antigen polymerase; WzY), EC 2.4.99.- - Escherichia coli U19-41; GenBank BAQ01024.1; UniProt A0A0A8J3T6
undecaprenyl-diphospho-oligosaccharyl transferase (O-antigen polymerase; WzY), EC 2.4.99.- - Pseudomonas aeruginosa; GenBank AAM27879.1; UniProt Q8KN52
undecaprenyl-diphospho-oligosaccharyl transferase (O-antigen polymerase; WzY), EC 2.4.99.- - Salmonella enterica G1456; GenBank AFW04888.1; UniProt U3GKV7
undecaprenyl-diphospho-oligosaccharyl transferase (O-antigen polymerase; WzY), EC 2.4.99.- - Salmonella enterica G1461; GenBank AFW04812.1; UniProt U3GLS6
undecaprenyl-diphospho-oligosaccharyl transferase (O-antigen polymerase; WzY), EC 2.4.99.- - Salmonella enterica G1462; GenBank AFW04867.1; UniProt U3GLW3
undecaprenyl-diphospho-oligosaccharyl transferase (O-antigen polymerase; WzY), EC 2.4.99.- - Salmonella enterica G1464; GenBank AFW04860.1; UniProt U3GK15
undecaprenyl-diphospho-oligosaccharyl transferase (O-antigen polymerase; WzY), EC 2.4.99.- - Salmonella enterica G1604; GenBank AFW04785.1; UniProt U3GJY2
undecaprenyl-diphospho-oligosaccharyl transferase (O-antigen polymerase; WzY), EC 2.4.99.- - Salmonella enterica G1805; GenBank AFW04820.1; UniProt U3GK01
undecaprenyl-diphospho-oligosaccharyl transferase (O-antigen polymerase; WzY), EC 2.4.99.- - Salmonella enterica G2476; GenBank AFW04883.1; UniProt U3GKV4
undecaprenyl-diphospho-oligosaccharyl transferase (O-antigen polymerase; WzY), EC 2.4.99.- - Shigella boydii 11; GenBank AAS98031.1; UniProt Q6QQW9
undecaprenyl-diphospho-oligosaccharyl transferase (O-antigen polymerase; WzY), EC 2.4.99.- - Shigella boydii 6; GenBank AAL27339.1; UniProt Q93CS5
undecaprenyl-diphospho-oligosaccharyl transferase (O-antigen polymerase; WzY), EC 2.4.99.- - Shigella dysenteriae; GenBank ACA24811.1; UniProt B5L3E1
undecaprenyl-diphospho-oligosaccharyl transferase (O-antigen polymerase; WzY), EC 2.4.99.- - Shigella dysenteriae 11; GenBank ACA24840.1; UniProt B5L3H0
undecaprenyl-diphospho-oligosaccharyl transferase (O-antigen polymerase; WzY), EC 2.4.99.- - Streptococcus pneumoniae 34365; GenBank CAI33718.1; UniProt Q4K0T2
undecaprenyl-diphospho-oligosaccharyl transferase (O-antigen polymerase; WzY), EC 2.4.99.- - Streptococcus pneumoniae nr. 34371; GenBank CAI34008.1; UniProt Q4K041
undecaprenyl-diphospho-oligosaccharyl transferase (O-antigen polymerase; WzY), EC 2.4.99.- - Yersinia similis 228; GenBank AFV46136.1; UniProt K4NPD6